L-leucine biosynthesis in Occultella aeris

Class: Amino-acid biosynthesis. Proteins placed by automatic annotation (unreviewed entries).

Sub-pathway: L-leucine from 3-methyl-2-oxobutanoate
Step 1 of 4: 2-isopropylmalate synthase (EC 2.3.3.13). Genes: leuA_2 (HALOF300_04478, A0A7M4DQN7)
  3-methyl-2-oxobutanoate + acetyl-CoA + H2O = (2S)-2-isopropylmalate + CoA + H(+) [RHEA:21524]
Step 2 of 4: 3-isopropylmalate dehydratase (EC 4.2.1.33). Genes: leuD (HALOF300_03601, A0A7M4DN73), leuC (HALOF300_03602, A0A7M4DN74)
  (2R,3S)-3-isopropylmalate = (2S)-2-isopropylmalate [RHEA:32287]
Step 3 of 4: 3-isopropylmalate dehydrogenase (EC 1.1.1.85). Genes: leuB (HALOF300_03696, A0A7M4DNG6)
  (2R,3S)-3-isopropylmalate + NAD(+) = 4-methyl-2-oxopentanoate + CO2 + NADH [RHEA:32271]
Step 4 of 4: branched-chain-amino-acid transaminase (EC 2.6.1.42). Genes: ilvE (HALOF300_03695, A0A7M4DNG5)
  L-valine + 2-oxoglutarate = 3-methyl-2-oxobutanoate + L-glutamate [RHEA:24813]
  L-leucine + 2-oxoglutarate = 4-methyl-2-oxopentanoate + L-glutamate [RHEA:18321]
  L-isoleucine + 2-oxoglutarate = (S)-3-methyl-2-oxopentanoate + L-glutamate [RHEA:24801]
